CMP-3-deoxy-D-manno-octulosonate biosynthesis in Neorhodopirellula pilleata

Class: Nucleotide-sugar biosynthesis. Proteins placed by automatic annotation (unreviewed entries).

Sub-pathway: CMP-3-deoxy-D-manno-octulosonate from 3-deoxy-D-manno-octulosonate and CTP
Step 1 of 1: 3-deoxy-manno-octulosonate cytidylyltransferase (EC 2.7.7.38). Genes: kpsU (Pla100_14180, A0A5C6ANR6)
  3-deoxy-alpha-D-manno-oct-2-ulosonate + CTP = CMP-3-deoxy-beta-D-manno-octulosonate + diphosphate [RHEA:23448]
